Pyridoxine 5'-phosphate biosynthesis in Pajaroellobacter abortibovis

Class: Cofactor biosynthesis. Proteins placed by automatic annotation (unreviewed entries).

Sub-pathway: pyridoxine 5'-phosphate from D-erythrose 4-phosphate
Step 3 of 5: phosphoserine transaminase (EC 2.6.1.52). Genes: serC (BCY86_05820, A0A1L6MXX5)
  4-(phosphooxy)-L-threonine + 2-oxoglutarate = (R)-3-hydroxy-2-oxo-4-phosphooxybutanoate + L-glutamate [RHEA:16573]
  O-phospho-L-serine + 2-oxoglutarate = 3-phosphooxypyruvate + L-glutamate [RHEA:14329]
Step 5 of 5: pyridoxine 5'-phosphate synthase (EC 2.6.99.2). Genes: pdxJ (BCY86_08785, A0A1L6MYZ4)
  3-amino-2-oxopropyl phosphate + 1-deoxy-D-xylulose 5-phosphate = pyridoxine 5'-phosphate + phosphate + 2 H2O + H(+) [RHEA:15265]
